One subsystem of phaeogem Halopteris paniculata, a genome-scale metabolic model of Halopteris paniculata: 4 reactions and 30 genes.

- NADP+ + H+ + 2 a reduced ferredoxin [iron-sulfur] cluster <=> 2 an oxidized ferredoxin [iron-sulfur] cluster + NADPH in the extracellular. ferredoxin-NADP+ reductase, encoded by (H_paniculata_contig1253_1592_1) or (H_paniculata_contig13971_2422_1) or (H_paniculata_contig7037_14991_1) or (H_paniculata_contig3172_8544_1).
- hν [cytosol] + a reduced plastocyanin [cytosol] + an oxidized ferredoxin [iron-sulfur] cluster [extracellular] => an oxidized plastocyanin [cytosol] + a reduced ferredoxin [iron-sulfur] cluster [extracellular]. RXN-15479, encoded by (H_paniculata_contig51585_12482_1) or (H_paniculata_contig57745_13362_1) or (H_paniculata_contig58169_13421_1) or (H_paniculata_contig79829_16001_1) or (H_paniculata_contig41447_10654_1).
- a plastoquinol [cytosol] + 2 an oxidized plastocyanin [cytosol] + 2 H+ [extracellular] => a plastoquinone [cytosol] + 2 a reduced plastocyanin [cytosol] + 4 H+ [cytosol]. Q-cycle, encoded by (H_paniculata_contig4741_11781_1) or (H_paniculata_contig68291_14747_1) or (H_paniculata_contig60275_13701_1) or (H_paniculata_contig10613_399_1 and H_paniculata_contig40036_10383_1) or (H_paniculata_contig22362_5952_1).
- hν [cytosol] + 2 a plastoquinone [cytosol] + 4 H+ [extracellular] + 2 H2O [cytosol] => 2 a plastoquinol [cytosol] + 4 H+ [cytosol] + dioxygen [cytosol]. H2O:plastoquinone reductase (light-dependent), encoded by (H_paniculata_contig33188_8902_1) or (H_paniculata_contig33188_8903_1 and H_paniculata_contig40036_10384_1) or (H_paniculata_contig73407_15312_1) or (H_paniculata_contig71223_15098_1) or (H_paniculata_contig5296_12682_1) or (H_paniculata_contig79618_15990_1 and H_paniculata_contig62735_14036_1) or (H_paniculata_contig70260_14975_1) or (H_paniculata_contig64354_14249_1) or (H_paniculata_contig9681_17361_1) or (H_paniculata_contig55981_13116_1) or (H_paniculata_contig73407_15311_1) or (H_paniculata_contig43585_11080_1 and H_paniculata_contig58549_13458_1).

Subsystem: photosynthesis light reactions